Amino acid metabolism > amino acid racemization > PLP-independent amino acid racemase
Trochodendron aralioides, MapMan bin assignment (PLAZA 5.0)

Identifier: 4.3.2
Parent bin: Amino acid metabolism > amino acid racemization

Genes assigned to this bin (2):
- TAR633G0222
- TAR633G2829
